Pathway: Phenylalanine, tyrosine and tryptophan biosynthesis - Leucobacter denitrificans
KEGG pathway ldn00400
Organism: Leucobacter denitrificans (Prokaryotes > Bacteria > Actinomycetota > Leucobacter)
Derived from the reference map by orthology, which does not show that the pathway is active here.
Class: Metabolism > Amino acid metabolism

[Shikimate pathway, phosphoenolpyruvate + erythrose-4P => chorismate (module M00022, partly present)]
1. Phosphoenolpyruvate + D-Erythrose 4-phosphate => 2-Dehydro-3-deoxy-D-arabino-heptonate 7-phosphate. Phosphoenolpyruvate + D-Erythrose 4-phosphate + H2O <=> 2-Dehydro-3-deoxy-D-arabino-heptonate 7-phosphate + Orthophosphate (R01826, EC 2.5.1.54). Catalysed by 3-deoxy-7-phosphoheptulonate synthase: H9L06_03080.
2. 2-Dehydro-3-deoxy-D-arabino-heptonate 7-phosphate => 3-Dehydroquinate. 2-Dehydro-3-deoxy-D-arabino-heptonate 7-phosphate <=> 3-Dehydroquinate + Orthophosphate (R03083, EC 4.2.3.4). Catalysed by 3-dehydroquinate synthase: H9L06_01695.
3. 3-Dehydroquinate <=> 3-Dehydroshikimate. 3-Dehydroquinate <=> 3-Dehydroshikimate + H2O (R03084, EC 4.2.1.10). Catalysed by 3-dehydroquinate dehydratase II: aroQ (H9L06_04250).
4. 3-Dehydroshikimate <=> Shikimate. Reaction R02413. No gene is listed for this step.
5. Shikimate => Shikimate 3-phosphate. ATP + Shikimate <=> ADP + Shikimate 3-phosphate (R02412, EC 2.7.1.71). Catalysed by shikimate kinase: H9L06_01690.
6. Shikimate 3-phosphate <=> 5-O-(1-Carboxyvinyl)-3-phosphoshikimate. Phosphoenolpyruvate + Shikimate 3-phosphate <=> Orthophosphate + 5-O-(1-Carboxyvinyl)-3-phosphoshikimate (R03460, EC 2.5.1.19). Catalysed by 3-phosphoshikimate 1-carboxyvinyltransferase: aroA (H9L06_03765).
7. 5-O-(1-Carboxyvinyl)-3-phosphoshikimate => Chorismate. Reaction R01714. No gene is listed for this step.

[Tryptophan biosynthesis, chorismate => tryptophan (module M00023, partly present)]
1. Chorismate => Anthranilate. Reaction R00985 or R00986. No gene is listed for this step.
2. Anthranilate <=> N-(5-Phospho-D-ribosyl)anthranilate. N-(5-Phospho-D-ribosyl)anthranilate + Diphosphate <=> Anthranilate + 5-Phospho-alpha-D-ribose 1-diphosphate (R01073, EC 2.4.2.18). Catalysed by anthranilate phosphoribosyltransferase: trpD (H9L06_02440).
3. N-(5-Phospho-D-ribosyl)anthranilate <=> 1-(2-Carboxyphenylamino)-1-deoxy-D-ribulose 5-phosphate (R03509, EC 5.3.1.24). Catalysed by phosphoribosylanthranilate isomerase: H9L06_02435; phosphoribosyl isomerase A: priA (H9L06_00150).
4. 1-(2-Carboxyphenylamino)-1-deoxy-D-ribulose 5-phosphate <=> Indoleglycerol phosphate. 1-(2-Carboxyphenylamino)-1-deoxy-D-ribulose 5-phosphate <=> Indoleglycerol phosphate + CO2 + H2O (R03508, EC 4.1.1.48). Catalysed by indole-3-glycerol phosphate synthase: trpC (H9L06_02830).
5. Indoleglycerol phosphate <=> L-Tryptophan. L-Serine + Indoleglycerol phosphate <=> L-Tryptophan + D-Glyceraldehyde 3-phosphate + H2O (R02722, EC 4.2.1.20). Catalysed by tryptophan synthase alpha chain: H9L06_02820; tryptophan synthase beta chain: trpB (H9L06_02825), trpB (H9L06_02890).

[Tyrosine biosynthesis, chorismate => HPP => tyrosine (module M00025, partly present)]
1. Chorismate <=> Prephenate (R01715, EC 5.4.99.5). Catalysed by chorismate mutase: H9L06_08450.
2. Prephenate <=> 3-(4-Hydroxyphenyl)pyruvate. Prephenate + NAD+ <=> 3-(4-Hydroxyphenyl)pyruvate + CO2 + NADH + H+ (R01728, EC 1.3.1.12). Catalysed by prephenate dehydrogenase: H9L06_10510.
3. 3-(4-Hydroxyphenyl)pyruvate <=> L-Tyrosine. L-Tyrosine + 2-Oxoglutarate <=> 3-(4-Hydroxyphenyl)pyruvate + L-Glutamate (R00734, EC 2.6.1.1, 2.6.1.9). Catalysed by aspartate aminotransferase: H9L06_09265; histidinol-phosphate aminotransferase: H9L06_00135, hisC (H9L06_08230).

[Further reactions]
- Phenylpyruvate <=> L-Phenylalanine. L-Phenylalanine + 2-Oxoglutarate <=> Phenylpyruvate + L-Glutamate (R00694, EC 2.6.1.1, 2.6.1.9). Catalysed by aspartate aminotransferase: H9L06_09265; histidinol-phosphate aminotransferase: H9L06_00135, hisC.
- Indoleglycerol phosphate <=> Indole. Indoleglycerol phosphate <=> Indole + D-Glyceraldehyde 3-phosphate (R02340, EC 4.2.1.20). Catalysed by tryptophan synthase alpha chain: H9L06_02820; tryptophan synthase beta chain: trpB.
- Indole => L-Tryptophan. L-Serine + Indole <=> L-Tryptophan + H2O (R00674, EC 4.2.1.20). Catalysed by tryptophan synthase alpha chain: H9L06_02820; tryptophan synthase beta chain: trpB.
